Organism: Cucumis sativus L.
Source: MapMan bin assignment (PLAZA 5.0)

Genes assigned to this bin (1):
- CsaV3_2G015750

MapMan bin: Protein translocation > nucleus > nucleocytoplasmic transport > nuclear pore complex (NPC) > inner ring > scaffold nucleoporin (NUP188)
Identifier: 23.5.1.1.2.2
Parent bin: Protein translocation > nucleus > nucleocytoplasmic transport > nuclear pore complex (NPC) > inner ring
